Phosphatidylglycerol biosynthesis in Acinetobacter beijerinckii CIP 110307

Class: Phospholipid metabolism. Proteins placed by automatic annotation (unreviewed entries).

Sub-pathway: phosphatidylglycerol from CDP-diacylglycerol
Step 2 of 2: phosphatidylglycerophosphatase (EC 3.1.3.27). Genes: F933_01725 (N9EAK1)
  a 1,2-diacyl-sn-glycero-3-phospho-(1'-sn-glycero-3'-phosphate) + H2O = a 1,2-diacyl-sn-glycero-3-phospho-(1'-sn-glycerol) + phosphate [RHEA:33751]
